Organism: Ceratophyllum demersum
Source: MapMan bin assignment (PLAZA 5.0)

ATPase component (1):
CDE05G2806

MapMan bin: Chromatin organisation > nucleosome remodeling > ETL1 chromatin remodeling complex
Identifier: 12.4.6
Parent bin: Chromatin organisation > nucleosome remodeling
Child terms with annotated genes: Chromatin organisation > nucleosome remodeling > ETL1 chromatin remodeling complex > ATPase component Etl1 (1)
